Organism: Piprites chloris. Proteins placed by automatic annotation (unreviewed entries).

Sub-pathway: (S)-lactate from pyruvate
Step 1 of 1: L-lactate dehydrogenase (EC 1.1.1.27). Genes: Ldha (PIPCHL_R02253, A0A7L0IMN3), Ldhb (PIPCHL_R09952, A0A7L0J2H4)
  (S)-lactate + NAD(+) = pyruvate + NADH + H(+) [RHEA:23444]

Pathway: pyruvate fermentation to lactate (fermentation) in Piprites chloris.
